Chondroitin sulfate biosynthesis in Regulus satrapa

Class: Glycan metabolism. Proteins placed by automatic annotation (unreviewed entries).

Member: protein xylosyltransferase (EC 2.4.2.26). Genes: Xylt1 (REGSAT_R02833, A0A7K4XI11), Xylt2 (REGSAT_R09385, A0A7K4XKD9)
  L-seryl-[protein] + UDP-alpha-D-xylose = 3-O-(beta-D-xylosyl)-L-seryl-[protein] + UDP + H(+) [RHEA:50192]
